Pathway: Ascorbate and aldarate metabolism - Herbinix luporum
KEGG pathway hsd00053
Organism: Herbinix luporum (Prokaryotes > Bacteria > Clostridia > Herbinix)
Genes are placed on KEGG's reference pathway by orthology. The organism may not use every step.
Class: Metabolism > Carbohydrate metabolism

Reactions:
- L-Ribulose 5-phosphate <=> D-Xylulose 5-phosphate (R05850, EC 5.1.3.4). Catalysed by L-ribulose-5-phosphate 4-epimerase: ulaF (SD1D_0127).
- D-Glucuronolactone <=> D-Glucarate. D-Glucuronolactone + NAD+ + 2 H2O <=> D-Glucarate + NADH + H+ (R02957, EC 1.2.1.3). Catalysed by aldehyde dehydrogenase (NAD+): ywdH (SD1D_0518).
- 2,5-Dioxopentanoate <=> 2-Oxoglutarate. 2,5-Dioxopentanoate + NADP+ + H2O <=> 2-Oxoglutarate + NADPH + H+ (R00264, EC 1.2.1.3). Catalysed by aldehyde dehydrogenase (NAD+): ywdH.
